Zpz_sc00888.1.g00090.1.sm.mk targets (part 5 of 18)
Zoysia pacifica, PlantRegMap

Genes with the motif in their promoter, continued:
Zpz_sc00277.1.g00340.1.sm.mkhc, Zpz_sc00277.1.g00360.1.am.mk, Zpz_sc00277.1.g00390.1.sm.mkhc, Zpz_sc00277.1.g00420.1.sm.mk, Zpz_sc00277.1.g00430.1.sm.mkhc, Zpz_sc00278.1.g00060.1.am.mkhc, Zpz_sc00278.1.g00110.1.am.mk, Zpz_sc00278.1.g00150.1.sm.mk, Zpz_sc00278.1.g00160.1.am.mk, Zpz_sc00278.1.g00170.1.am.mkhc, Zpz_sc00278.1.g00180.1.am.mk, Zpz_sc00278.1.g00200.1.sm.mkhc, Zpz_sc00278.1.g00260.1.sm.mkhc, Zpz_sc00278.1.g00300.1.am.mk, Zpz_sc00278.1.g00310.1.am.mkhc, Zpz_sc00278.1.g00320.1.sm.mkhc, Zpz_sc00278.1.g00420.1.sm.mkhc, Zpz_sc00278.1.g00440.1.am.mkhc, Zpz_sc00278.1.g00450.1.sm.mk, Zpz_sc00278.1.g00460.1.sm.mkhc, Zpz_sc00278.1.g00480.1.sm.mkhc, Zpz_sc00279.1.g00020.1.sm.mk, Zpz_sc00279.1.g00030.1.am.mk, Zpz_sc00279.1.g00170.1.sm.mk, Zpz_sc00279.1.g00180.1.sm.mk,
Zpz_sc00279.1.g00300.1.am.mk, Zpz_sc00279.1.g00330.1.am.mk, Zpz_sc00279.1.g00340.1.am.mk, Zpz_sc00279.1.g00360.1.am.mk, Zpz_sc00279.1.g00460.1.sm.mkhc, Zpz_sc00279.1.g00590.1.sm.mk, Zpz_sc00280.1.g00090.1.am.mk, Zpz_sc00281.1.g00060.1.am.mk, Zpz_sc00281.1.g00100.1.sm.mk, Zpz_sc00281.1.g00120.1.sm.mk, Zpz_sc00281.1.g00190.1.am.mk, Zpz_sc00281.1.g00200.1.sm.mk, Zpz_sc00281.1.g00240.1.am.mk, Zpz_sc00281.1.g00250.1.am.mk, Zpz_sc00281.1.g00290.1.am.mk, Zpz_sc00281.1.g00300.1.am.mk, Zpz_sc00281.1.g00340.1.sm.mk, Zpz_sc00281.1.g00350.1.sm.mkhc, Zpz_sc00281.1.g00390.1.am.mk, Zpz_sc00281.1.g00510.1.am.mk, Zpz_sc00281.1.g00570.1.sm.mkhc, Zpz_sc00282.1.g00020.1.sm.mk, Zpz_sc00282.1.g00140.1.sm.mk, Zpz_sc00282.1.g00170.1.sm.mk, Zpz_sc00282.1.g00190.1.sm.mk,
Zpz_sc00282.1.g00210.1.am.mk, Zpz_sc00282.1.g00250.1.am.mk, Zpz_sc00282.1.g00270.1.am.mk, Zpz_sc00282.1.g00300.1.sm.mkhc, Zpz_sc00282.1.g00330.1.sm.mk, Zpz_sc00282.1.g00340.1.sm.mkhc, Zpz_sc00282.1.g00380.1.sm.mk, Zpz_sc00282.1.g00410.1.am.mk, Zpz_sc00282.1.g00530.1.am.mk, Zpz_sc00283.1.g00020.1.sm.mkhc, Zpz_sc00283.1.g00100.1.am.mk, Zpz_sc00283.1.g00160.1.sm.mk, Zpz_sc00283.1.g00170.1.sm.mkhc, Zpz_sc00283.1.g00180.1.sm.mk, Zpz_sc00283.1.g00190.1.am.mk, Zpz_sc00283.1.g00240.1.sm.mk, Zpz_sc00284.1.g00050.1.sm.mk, Zpz_sc00284.1.g00120.1.sm.mkhc, Zpz_sc00284.1.g00140.1.am.mk, Zpz_sc00284.1.g00160.1.am.mk, Zpz_sc00284.1.g00240.1.sm.mkhc, Zpz_sc00284.1.g00270.1.sm.mkhc, Zpz_sc00285.1.g00070.1.am.mk, Zpz_sc00286.1.g00020.1.am.mkhc, Zpz_sc00286.1.g00030.1.am.mk,
Zpz_sc00286.1.g00050.1.sm.mkhc, Zpz_sc00286.1.g00210.1.sm.mk, Zpz_sc00286.1.g00230.1.sm.mkhc, Zpz_sc00286.1.g00240.1.sm.mkhc, Zpz_sc00286.1.g00260.1.am.mk, Zpz_sc00286.1.g00270.1.sm.mk, Zpz_sc00286.1.g00280.1.am.mk, Zpz_sc00286.1.g00300.1.sm.mkhc, Zpz_sc00286.1.g00310.1.sm.mkhc, Zpz_sc00286.1.g00350.1.sm.mk, Zpz_sc00286.1.g00370.1.am.mkhc, Zpz_sc00286.1.g00390.1.sm.mk, Zpz_sc00286.1.g00400.1.sm.mkhc, Zpz_sc00286.1.g00430.1.sm.mk, Zpz_sc00286.1.g00500.1.sm.mkhc, Zpz_sc00286.1.g00510.1.sm.mkhc, Zpz_sc00287.1.g00020.1.sm.mk, Zpz_sc00287.1.g00200.1.sm.mkhc, Zpz_sc00287.1.g00210.1.am.mk, Zpz_sc00287.1.g00230.1.am.mk, Zpz_sc00288.1.g00020.1.sm.mk, Zpz_sc00288.1.g00050.1.sm.mkhc, Zpz_sc00288.1.g00060.1.sm.mk, Zpz_sc00288.1.g00140.1.am.mk, Zpz_sc00288.1.g00190.1.sm.mk,
Zpz_sc00288.1.g00260.1.am.mk, Zpz_sc00288.1.g00300.1.am.mk, Zpz_sc00289.1.g00040.1.sm.mkhc, Zpz_sc00289.1.g00050.1.sm.mk, Zpz_sc00289.1.g00080.1.sm.mkhc, Zpz_sc00289.1.g00190.1.sm.mkhc, Zpz_sc00289.1.g00230.1.sm.mkhc, Zpz_sc00289.1.g00320.1.sm.mkhc, Zpz_sc00289.1.g00330.1.sm.mk, Zpz_sc00289.1.g00360.1.es.mkhc, Zpz_sc00290.1.g00100.1.am.mk, Zpz_sc00290.1.g00110.1.am.mk, Zpz_sc00290.1.g00210.1.sm.mk, Zpz_sc00291.1.g00030.1.am.mk, Zpz_sc00291.1.g00080.1.sm.mkhc, Zpz_sc00291.1.g00090.1.sm.mkhc, Zpz_sc00291.1.g00190.1.am.mk, Zpz_sc00291.1.g00220.1.sm.mk, Zpz_sc00291.1.g00230.1.sm.mk, Zpz_sc00291.1.g00240.1.sm.mkhc, Zpz_sc00291.1.g00290.1.sm.mkhc, Zpz_sc00292.1.g00020.1.sm.mk, Zpz_sc00292.1.g00030.1.sm.mkhc, Zpz_sc00292.1.g00070.1.am.mkhc, Zpz_sc00292.1.g00200.1.sm.mkhc,
Zpz_sc00292.1.g00210.1.sm.mkhc, Zpz_sc00292.1.g00230.1.sm.mk, Zpz_sc00292.1.g00250.1.am.mk, Zpz_sc00292.1.g00300.1.sm.mk, Zpz_sc00292.1.g00310.1.sm.mkhc, Zpz_sc00292.1.g00350.1.sm.mk, Zpz_sc00292.1.g00360.1.am.mkhc, Zpz_sc00292.1.g00380.1.sm.mkhc, Zpz_sc00293.1.g00060.1.sm.mkhc, Zpz_sc00293.1.g00190.1.sm.mkhc, Zpz_sc00294.1.g00020.1.am.mk, Zpz_sc00294.1.g00070.1.am.mk, Zpz_sc00294.1.g00130.1.sm.mk, Zpz_sc00294.1.g00160.1.sm.mk, Zpz_sc00294.1.g00190.1.sm.mkhc, Zpz_sc00294.1.g00210.1.am.mkhc, Zpz_sc00294.1.g00330.1.am.mk, Zpz_sc00294.1.g00340.1.am.mk, Zpz_sc00294.1.g00370.1.sm.mk, Zpz_sc00294.1.g00470.1.am.mk, Zpz_sc00297.1.g00160.1.sm.mk, Zpz_sc00297.1.g00180.1.am.mk, Zpz_sc00297.1.g00190.1.sm.mk, Zpz_sc00298.1.g00010.1.sm.mk, Zpz_sc00298.1.g00160.1.sm.mkhc,
Zpz_sc00298.1.g00200.1.sm.mk, Zpz_sc00298.1.g00220.1.sm.mkhc, Zpz_sc00298.1.g00240.1.am.mkhc, Zpz_sc00298.1.g00250.1.am.mk, Zpz_sc00298.1.g00260.1.am.mk, Zpz_sc00298.1.g00270.1.am.mk, Zpz_sc00298.1.g00280.1.am.mkhc, Zpz_sc00298.1.g00300.1.sm.mkhc, Zpz_sc00298.1.g00320.1.sm.mk, Zpz_sc00298.1.g00360.1.sm.mk, Zpz_sc00298.1.g00410.1.am.mk, Zpz_sc00298.1.g00440.1.am.mk, Zpz_sc00298.1.g00450.1.sm.mk, Zpz_sc00298.1.g00480.1.am.mk, Zpz_sc00299.1.g00020.1.am.mkhc, Zpz_sc00299.1.g00130.1.am.mk, Zpz_sc00299.1.g00140.1.am.mk, Zpz_sc00299.1.g00190.1.am.mk, Zpz_sc00300.1.g00020.1.sm.mkhc, Zpz_sc00300.1.g00030.1.sm.mkhc, Zpz_sc00300.1.g00040.1.sm.mk, Zpz_sc00300.1.g00260.1.am.mk, Zpz_sc00301.1.g00050.1.am.mk, Zpz_sc00301.1.g00070.1.sm.mkhc, Zpz_sc00301.1.g00080.1.am.mkhc,
Zpz_sc00301.1.g00090.1.sm.mkhc, Zpz_sc00301.1.g00100.1.am.mk, Zpz_sc00301.1.g00160.1.am.mk, Zpz_sc00301.1.g00180.1.sm.mkhc, Zpz_sc00301.1.g00280.1.am.mkhc, Zpz_sc00301.1.g00330.1.sm.mkhc, Zpz_sc00301.1.g00340.1.sm.mk, Zpz_sc00302.1.g00080.1.sm.mk, Zpz_sc00302.1.g00180.1.sm.mkhc, Zpz_sc00302.1.g00250.1.am.mk, Zpz_sc00302.1.g00290.1.am.mk, Zpz_sc00302.1.g00320.1.sm.mkhc, Zpz_sc00302.1.g00370.1.sm.mk, Zpz_sc00303.1.g00130.1.am.mk, Zpz_sc00303.1.g00150.1.am.mk, Zpz_sc00304.1.g00050.1.sm.mkhc, Zpz_sc00304.1.g00080.1.sm.mk, Zpz_sc00304.1.g00170.1.sm.mkhc, Zpz_sc00304.1.g00200.1.am.mk, Zpz_sc00304.1.g00370.1.am.mk, Zpz_sc00304.1.g00410.1.sm.mkhc, Zpz_sc00304.1.g00440.1.am.mk, Zpz_sc00306.1.g00040.1.sm.mkhc, Zpz_sc00306.1.g00150.1.sm.mkhc, Zpz_sc00306.1.g00170.1.am.mk,
Zpz_sc00306.1.g00180.1.sm.mk, Zpz_sc00306.1.g00210.1.sm.mkhc, Zpz_sc00306.1.g00230.1.am.mkhc, Zpz_sc00306.1.g00300.1.sm.mk, Zpz_sc00306.1.g00330.1.sm.mkhc, Zpz_sc00306.1.g00340.1.am.mk, Zpz_sc00306.1.g00400.1.sm.mk, Zpz_sc00307.1.g00020.1.am.mk, Zpz_sc00307.1.g00050.1.am.mk, Zpz_sc00307.1.g00200.1.am.mk, Zpz_sc00307.1.g00290.1.am.mk, Zpz_sc00308.1.g00070.1.am.mk, Zpz_sc00308.1.g00150.1.sm.mkhc, Zpz_sc00308.1.g00180.1.sm.mk, Zpz_sc00309.1.g00030.1.sm.mkhc, Zpz_sc00309.1.g00140.1.sm.mkhc, Zpz_sc00309.1.g00170.1.sm.mkhc, Zpz_sc00309.1.g00180.1.am.mk, Zpz_sc00309.1.g00220.1.sm.mkhc, Zpz_sc00309.1.g00240.1.am.mkhc, Zpz_sc00309.1.g00250.1.am.mk, Zpz_sc00309.1.g00260.1.sm.mkhc, Zpz_sc00309.1.g00300.1.sm.mk, Zpz_sc00309.1.g00350.1.sm.mkhc, Zpz_sc00309.1.g00380.1.sm.mkhc,
Zpz_sc00309.1.g00400.1.am.mk, Zpz_sc00309.1.g00450.1.sm.mkhc, Zpz_sc00309.1.g00460.1.sm.mk, Zpz_sc00309.1.g00490.1.sm.mk, Zpz_sc00309.1.g00500.1.sm.mk, Zpz_sc00310.1.g00040.1.sm.mkhc, Zpz_sc00310.1.g00050.1.sm.mk, Zpz_sc00310.1.g00070.1.sm.mkhc, Zpz_sc00310.1.g00090.1.am.mkhc, Zpz_sc00310.1.g00110.1.es.mkhc, Zpz_sc00310.1.g00120.1.sm.mk, Zpz_sc00310.1.g00210.1.am.mk, Zpz_sc00310.1.g00220.1.am.mkhc, Zpz_sc00310.1.g00250.1.am.mk, Zpz_sc00310.1.g00270.1.sm.mk, Zpz_sc00310.1.g00290.1.sm.mkhc, Zpz_sc00310.1.g00300.1.am.mk, Zpz_sc00310.1.g00320.1.es.mkhc, Zpz_sc00310.1.g00330.1.sm.mk, Zpz_sc00310.1.g00360.1.sm.mkhc, Zpz_sc00310.1.g00430.1.sm.mk, Zpz_sc00311.1.g00050.1.am.mk, Zpz_sc00311.1.g00210.1.sm.mk, Zpz_sc00311.1.g00280.1.am.mk, Zpz_sc00311.1.g00500.1.am.mk,
Zpz_sc00312.1.g00030.1.sm.mkhc, Zpz_sc00312.1.g00090.1.am.mk, Zpz_sc00312.1.g00220.1.sm.mk, Zpz_sc00312.1.g00260.1.sm.mk, Zpz_sc00312.1.g00270.1.sm.mkhc, Zpz_sc00312.1.g00310.1.am.mk, Zpz_sc00312.1.g00350.1.am.mk, Zpz_sc00312.1.g00380.1.am.mk, Zpz_sc00313.1.g00020.1.sm.mkhc, Zpz_sc00313.1.g00050.1.am.mkhc, Zpz_sc00313.1.g00100.1.sm.mkhc, Zpz_sc00313.1.g00110.1.am.mk, Zpz_sc00313.1.g00150.1.sm.mk, Zpz_sc00313.1.g00160.1.sm.mkhc, Zpz_sc00313.1.g00180.1.sm.mk, Zpz_sc00313.1.g00190.1.am.mk, Zpz_sc00313.1.g00220.1.sm.mkhc, Zpz_sc00313.1.g00250.1.sm.mkhc, Zpz_sc00313.1.g00350.1.sm.mk, Zpz_sc00313.1.g00380.1.am.mkhc, Zpz_sc00314.1.g00030.1.am.mk, Zpz_sc00314.1.g00040.1.sm.mk, Zpz_sc00314.1.g00070.1.sm.mkhc, Zpz_sc00314.1.g00080.1.am.mk, Zpz_sc00314.1.g00090.1.am.mk,
Zpz_sc00314.1.g00110.1.sm.mkhc, Zpz_sc00314.1.g00120.1.am.mk, Zpz_sc00314.1.g00140.1.sm.mk, Zpz_sc00314.1.g00150.1.am.mk, Zpz_sc00314.1.g00180.1.am.mk, Zpz_sc00314.1.g00190.1.sm.mk, Zpz_sc00314.1.g00260.1.sm.mk, Zpz_sc00314.1.g00290.1.sm.mkhc, Zpz_sc00314.1.g00320.1.sm.mkhc, Zpz_sc00314.1.g00390.1.am.mk, Zpz_sc00314.1.g00410.1.sm.mk, Zpz_sc00314.1.g00420.1.am.mk, Zpz_sc00314.1.g00450.1.am.mk, Zpz_sc00314.1.g00460.1.sm.mk, Zpz_sc00315.1.g00010.1.sm.mkhc, Zpz_sc00315.1.g00020.1.sm.mkhc, Zpz_sc00315.1.g00050.1.sm.mkhc, Zpz_sc00315.1.g00060.1.am.mk, Zpz_sc00315.1.g00070.1.sm.mkhc, Zpz_sc00315.1.g00200.1.am.mkhc, Zpz_sc00315.1.g00220.1.am.mk, Zpz_sc00315.1.g00260.1.am.mkhc, Zpz_sc00315.1.g00270.1.sm.mkhc, Zpz_sc00315.1.g00290.1.am.mk, Zpz_sc00315.1.g00300.1.sm.mk,
Zpz_sc00315.1.g00310.1.am.mk, Zpz_sc00315.1.g00320.1.am.mk, Zpz_sc00315.1.g00330.1.sm.mkhc, Zpz_sc00315.1.g00360.1.sm.mk, Zpz_sc00315.1.g00370.1.sm.mkhc, Zpz_sc00315.1.g00380.1.sm.mkhc, Zpz_sc00315.1.g00390.1.sm.mkhc, Zpz_sc00315.1.g00440.1.am.mk, Zpz_sc00315.1.g00450.1.sm.mkhc, Zpz_sc00315.1.g00460.1.sm.mkhc, Zpz_sc00316.1.g00020.1.sm.mk, Zpz_sc00316.1.g00030.1.sm.mkhc, Zpz_sc00316.1.g00090.1.am.mk, Zpz_sc00316.1.g00130.1.sm.mk, Zpz_sc00316.1.g00160.1.am.mkhc, Zpz_sc00316.1.g00170.1.sm.mkhc, Zpz_sc00316.1.g00180.1.sm.mk, Zpz_sc00316.1.g00190.1.sm.mk, Zpz_sc00316.1.g00360.1.am.mkhc, Zpz_sc00316.1.g00450.1.sm.mkhc, Zpz_sc00316.1.g00460.1.am.mk, Zpz_sc00317.1.g00020.1.am.mk, Zpz_sc00317.1.g00090.1.sm.mkhc, Zpz_sc00317.1.g00190.1.sm.mk, Zpz_sc00318.1.g00050.1.sm.mk,
Zpz_sc00318.1.g00080.1.sm.mkhc, Zpz_sc00318.1.g00110.1.sm.mkhc, Zpz_sc00318.1.g00160.1.sm.mkhc, Zpz_sc00318.1.g00180.1.sm.mkhc, Zpz_sc00318.1.g00190.1.am.mk, Zpz_sc00318.1.g00200.1.am.mk, Zpz_sc00318.1.g00210.1.sm.mkhc, Zpz_sc00318.1.g00220.1.am.mk, Zpz_sc00318.1.g00250.1.sm.mkhc, Zpz_sc00318.1.g00260.1.am.mk, Zpz_sc00318.1.g00270.1.sm.mkhc, Zpz_sc00318.1.g00280.1.sm.mkhc, Zpz_sc00318.1.g00330.1.am.mkhc, Zpz_sc00319.1.g00030.1.am.mk, Zpz_sc00319.1.g00050.1.sm.mk, Zpz_sc00319.1.g00070.1.am.mk, Zpz_sc00320.1.g00020.1.am.mk, Zpz_sc00321.1.g00010.1.sm.mkhc, Zpz_sc00321.1.g00050.1.sm.mk, Zpz_sc00321.1.g00060.1.sm.mkhc, Zpz_sc00321.1.g00070.1.sm.mk, Zpz_sc00321.1.g00120.1.am.mk, Zpz_sc00321.1.g00130.1.am.mk, Zpz_sc00321.1.g00160.1.am.mk, Zpz_sc00321.1.g00170.1.am.mk,
Zpz_sc00321.1.g00190.1.sm.mk, Zpz_sc00322.1.g00040.1.sm.mk, Zpz_sc00322.1.g00050.1.sm.mk, Zpz_sc00322.1.g00060.1.sm.mk, Zpz_sc00322.1.g00070.1.sm.mk, Zpz_sc00322.1.g00160.1.sm.mk, Zpz_sc00322.1.g00260.1.sm.mkhc, Zpz_sc00322.1.g00270.1.am.mk, Zpz_sc00322.1.g00280.1.am.mkhc, Zpz_sc00322.1.g00480.1.sm.mk, Zpz_sc00322.1.g00500.1.sm.mk, Zpz_sc00322.1.g00570.1.sm.mkhc, Zpz_sc00322.1.g00590.1.sm.mk, Zpz_sc00322.1.g00600.1.sm.mk, Zpz_sc00322.1.g00640.1.am.mk, Zpz_sc00324.1.g00010.1.am.mk, Zpz_sc00324.1.g00020.1.sm.mk, Zpz_sc00324.1.g00040.1.sm.mk, Zpz_sc00324.1.g00090.1.am.mk, Zpz_sc00324.1.g00140.1.am.mkhc, Zpz_sc00324.1.g00200.1.am.mkhc, Zpz_sc00326.1.g00010.1.am.mk, Zpz_sc00327.1.g00010.1.am.mk, Zpz_sc00327.1.g00020.1.am.mk, Zpz_sc00327.1.g00040.1.sm.mk,
Zpz_sc00327.1.g00070.1.sm.mkhc, Zpz_sc00327.1.g00180.1.sm.mkhc, Zpz_sc00327.1.g00240.1.sm.mkhc, Zpz_sc00328.1.g00140.1.sm.mk, Zpz_sc00328.1.g00150.1.am.mk, Zpz_sc00329.1.g00150.1.am.mk, Zpz_sc00330.1.g00150.1.am.mk, Zpz_sc00330.1.g00160.1.sm.mk, Zpz_sc00330.1.g00180.1.sm.mk, Zpz_sc00330.1.g00210.1.sm.mk, Zpz_sc00331.1.g00030.1.am.mk, Zpz_sc00332.1.g00080.1.am.mk, Zpz_sc00332.1.g00170.1.sm.mkhc, Zpz_sc00332.1.g00220.1.sm.mkhc, Zpz_sc00333.1.g00050.1.sm.mk, Zpz_sc00333.1.g00120.1.sm.mk, Zpz_sc00334.1.g00010.1.am.mk, Zpz_sc00334.1.g00050.1.sm.mk, Zpz_sc00334.1.g00070.1.sm.mkhc, Zpz_sc00334.1.g00110.1.sm.mkhc, Zpz_sc00334.1.g00150.1.sm.mk, Zpz_sc00334.1.g00180.1.am.mk, Zpz_sc00334.1.g00320.1.sm.mkhc, Zpz_sc00335.1.g00050.1.am.mk, Zpz_sc00335.1.g00170.1.am.mk,
Zpz_sc00336.1.g00010.1.am.mkhc, Zpz_sc00336.1.g00030.1.sm.mk, Zpz_sc00336.1.g00070.1.sm.mkhc, Zpz_sc00336.1.g00100.1.am.mk, Zpz_sc00336.1.g00120.1.sm.mkhc, Zpz_sc00336.1.g00130.1.sm.mk, Zpz_sc00336.1.g00150.1.sm.mkhc, Zpz_sc00336.1.g00210.1.sm.mkhc, Zpz_sc00336.1.g00250.1.sm.mk, Zpz_sc00336.1.g00280.1.sm.mkhc, Zpz_sc00336.1.g00310.1.sm.mk, Zpz_sc00336.1.g00350.1.am.mkhc, Zpz_sc00336.1.g00440.1.sm.mkhc, Zpz_sc00337.1.g00080.1.am.mk, Zpz_sc00337.1.g00120.1.sm.mkhc, Zpz_sc00337.1.g00140.1.sm.mk, Zpz_sc00337.1.g00200.1.am.mk, Zpz_sc00337.1.g00210.1.am.mk, Zpz_sc00337.1.g00220.1.sm.mkhc, Zpz_sc00337.1.g00230.1.am.mk, Zpz_sc00337.1.g00290.1.sm.mkhc, Zpz_sc00337.1.g00300.1.sm.mkhc, Zpz_sc00337.1.g00320.1.sm.mk, Zpz_sc00337.1.g00340.1.sm.mk, Zpz_sc00338.1.g00070.1.sm.mkhc,
Zpz_sc00338.1.g00080.1.am.mk, Zpz_sc00338.1.g00090.1.sm.mkhc, Zpz_sc00338.1.g00120.1.sm.mkhc, Zpz_sc00338.1.g00140.1.sm.mkhc, Zpz_sc00338.1.g00170.1.sm.mkhc, Zpz_sc00338.1.g00180.1.sm.mk, Zpz_sc00338.1.g00210.1.am.mk, Zpz_sc00338.1.g00220.1.am.mkhc, Zpz_sc00338.1.g00240.1.sm.mk, Zpz_sc00338.1.g00350.1.am.mkhc, Zpz_sc00338.1.g00360.1.sm.mk, Zpz_sc00338.1.g00400.1.sm.mk, Zpz_sc00338.1.g00430.1.am.mk, Zpz_sc00339.1.g00050.1.sm.mk, Zpz_sc00339.1.g00080.1.am.mk, Zpz_sc00339.1.g00090.1.am.mk, Zpz_sc00339.1.g00100.1.sm.mk, Zpz_sc00339.1.g00110.1.sm.mkhc, Zpz_sc00339.1.g00120.1.sm.mkhc, Zpz_sc00339.1.g00130.1.sm.mkhc, Zpz_sc00339.1.g00170.1.sm.mkhc, Zpz_sc00339.1.g00180.1.sm.mk, Zpz_sc00339.1.g00190.1.sm.mk, Zpz_sc00339.1.g00200.1.sm.mk, Zpz_sc00339.1.g00210.1.sm.mk,
Zpz_sc00339.1.g00220.1.sm.mkhc, Zpz_sc00339.1.g00260.1.sm.mk, Zpz_sc00339.1.g00270.1.sm.mkhc, Zpz_sc00339.1.g00290.1.am.mk, Zpz_sc00339.1.g00300.1.am.mk, Zpz_sc00339.1.g00310.1.am.mk, Zpz_sc00339.1.g00340.1.sm.mkhc, Zpz_sc00339.1.g00350.1.am.mk, Zpz_sc00339.1.g00360.1.am.mk, Zpz_sc00340.1.g00010.1.sm.mkhc, Zpz_sc00340.1.g00020.1.am.mk, Zpz_sc00340.1.g00050.1.sm.mk, Zpz_sc00340.1.g00060.1.am.mk, Zpz_sc00341.1.g00050.1.am.mk, Zpz_sc00341.1.g00070.1.sm.mkhc, Zpz_sc00341.1.g00090.1.am.mkhc, Zpz_sc00341.1.g00120.1.am.mk, Zpz_sc00341.1.g00130.1.sm.mkhc, Zpz_sc00341.1.g00140.1.am.mkhc, Zpz_sc00341.1.g00170.1.sm.mkhc, Zpz_sc00341.1.g00300.1.sm.mk, Zpz_sc00341.1.g00360.1.sm.mkhc, Zpz_sc00341.1.g00380.1.am.mkhc, Zpz_sc00342.1.g00030.1.sm.mk, Zpz_sc00342.1.g00150.1.am.mk,
Zpz_sc00342.1.g00160.1.am.mkhc, Zpz_sc00343.1.g00030.1.am.mk, Zpz_sc00344.1.g00020.1.am.mk, Zpz_sc00344.1.g00080.1.am.mkhc, Zpz_sc00344.1.g00360.1.am.mk, Zpz_sc00345.1.g00080.1.sm.mk, Zpz_sc00345.1.g00090.1.sm.mkhc, Zpz_sc00345.1.g00110.1.am.mk, Zpz_sc00345.1.g00130.1.sm.mkhc, Zpz_sc00345.1.g00140.1.sm.mk, Zpz_sc00345.1.g00180.1.am.mk, Zpz_sc00345.1.g00210.1.am.mk, Zpz_sc00345.1.g00240.1.sm.mk, Zpz_sc00346.1.g00110.1.sm.mk, Zpz_sc00346.1.g00120.1.sm.mk, Zpz_sc00346.1.g00160.1.sm.mk, Zpz_sc00346.1.g00220.1.sm.mk, Zpz_sc00346.1.g00340.1.sm.mk, Zpz_sc00346.1.g00380.1.am.mk, Zpz_sc00346.1.g00400.1.sm.mk, Zpz_sc00346.1.g00410.1.sm.mk, Zpz_sc00346.1.g00420.1.sm.mkhc, Zpz_sc00346.1.g00440.1.sm.mk, Zpz_sc00346.1.g00540.1.am.mk, Zpz_sc00347.1.g00010.1.am.mk,
Zpz_sc00347.1.g00040.1.am.mk, Zpz_sc00347.1.g00050.1.am.mkhc, Zpz_sc00347.1.g00210.1.am.mk, Zpz_sc00347.1.g00270.1.am.mk, Zpz_sc00347.1.g00290.1.sm.mkhc, Zpz_sc00348.1.g00040.1.am.mk, Zpz_sc00348.1.g00160.1.sm.mk, Zpz_sc00348.1.g00170.1.am.mk, Zpz_sc00349.1.g00010.1.am.mkhc, Zpz_sc00349.1.g00040.1.am.mk, Zpz_sc00349.1.g00060.1.es.mkhc, Zpz_sc00349.1.g00110.1.sm.mkhc, Zpz_sc00349.1.g00150.1.am.mk, Zpz_sc00349.1.g00280.1.sm.mkhc, Zpz_sc00349.1.g00320.1.am.mk, Zpz_sc00350.1.g00020.1.am.mk, Zpz_sc00350.1.g00050.1.sm.mk, Zpz_sc00350.1.g00060.1.am.mk, Zpz_sc00350.1.g00070.1.sm.mk, Zpz_sc00350.1.g00100.1.sm.mk, Zpz_sc00350.1.g00140.1.sm.mkhc, Zpz_sc00350.1.g00200.1.am.mk, Zpz_sc00350.1.g00370.1.sm.mkhc, Zpz_sc00350.1.g00390.1.sm.mk, Zpz_sc00351.1.g00010.1.am.mk,
Zpz_sc00351.1.g00020.1.sm.mk, Zpz_sc00351.1.g00070.1.am.mk, Zpz_sc00351.1.g00080.1.am.mk, Zpz_sc00351.1.g00090.1.sm.mkhc, Zpz_sc00351.1.g00100.1.sm.mkhc, Zpz_sc00351.1.g00150.1.sm.mk, Zpz_sc00351.1.g00200.1.sm.mkhc, Zpz_sc00351.1.g00250.1.sm.mk, Zpz_sc00351.1.g00260.1.sm.mk, Zpz_sc00351.1.g00270.1.sm.mk, Zpz_sc00351.1.g00290.1.sm.mk, Zpz_sc00351.1.g00310.1.am.mkhc, Zpz_sc00351.1.g00320.1.sm.mk, Zpz_sc00351.1.g00330.1.am.mkhc, Zpz_sc00352.1.g00020.1.am.mk, Zpz_sc00352.1.g00080.1.am.mk, Zpz_sc00352.1.g00150.1.am.mk, Zpz_sc00352.1.g00160.1.sm.mk, Zpz_sc00353.1.g00040.1.am.mk, Zpz_sc00353.1.g00070.1.sm.mkhc, Zpz_sc00353.1.g00080.1.am.mk, Zpz_sc00354.1.g00030.1.sm.mkhc, Zpz_sc00354.1.g00060.1.am.mk, Zpz_sc00354.1.g00070.1.am.mk, Zpz_sc00354.1.g00080.1.am.mk,
Zpz_sc00354.1.g00150.1.sm.mk, Zpz_sc00354.1.g00160.1.am.mk, Zpz_sc00355.1.g00030.1.sm.mkhc, Zpz_sc00355.1.g00080.1.sm.mkhc, Zpz_sc00355.1.g00120.1.sm.mkhc, Zpz_sc00355.1.g00310.1.am.mkhc, Zpz_sc00355.1.g00320.1.sm.mkhc, Zpz_sc00355.1.g00360.1.sm.mk, Zpz_sc00356.1.g00120.1.am.mk, Zpz_sc00356.1.g00140.1.am.mk, Zpz_sc00356.1.g00150.1.sm.mkhc, Zpz_sc00356.1.g00330.1.sm.mk, Zpz_sc00356.1.g00340.1.am.mk, Zpz_sc00356.1.g00360.1.am.mk, Zpz_sc00356.1.g00400.1.es.mkhc, Zpz_sc00356.1.g00450.1.sm.mkhc, Zpz_sc00357.1.g00060.1.am.mk, Zpz_sc00357.1.g00070.1.am.mk, Zpz_sc00357.1.g00170.1.sm.mk, Zpz_sc00357.1.g00180.1.am.mk, Zpz_sc00357.1.g00200.1.sm.mk, Zpz_sc00357.1.g00230.1.sm.mk, Zpz_sc00357.1.g00240.1.am.mk, Zpz_sc00357.1.g00260.1.am.mk, Zpz_sc00357.1.g00300.1.am.mk,
Zpz_sc00357.1.g00310.1.am.mk, Zpz_sc00357.1.g00350.1.sm.mkhc, Zpz_sc00358.1.g00100.1.sm.mkhc, Zpz_sc00358.1.g00130.1.am.mkhc, Zpz_sc00358.1.g00160.1.sm.mkhc, Zpz_sc00358.1.g00170.1.sm.mkhc, Zpz_sc00358.1.g00180.1.am.mk, Zpz_sc00358.1.g00220.1.sm.mkhc, Zpz_sc00358.1.g00230.1.sm.mkhc, Zpz_sc00358.1.g00320.1.sm.mk, Zpz_sc00358.1.g00330.1.sm.mkhc, Zpz_sc00358.1.g00360.1.am.mk, Zpz_sc00358.1.g00380.1.sm.mk, Zpz_sc00358.1.g00420.1.es.mkhc, Zpz_sc00358.1.g00430.1.sm.mkhc, Zpz_sc00358.1.g00440.1.sm.mkhc, Zpz_sc00359.1.g00080.1.am.mk, Zpz_sc00359.1.g00090.1.am.mk, Zpz_sc00359.1.g00110.1.am.mk, Zpz_sc00359.1.g00190.1.sm.mkhc, Zpz_sc00360.1.g00020.1.am.mk, Zpz_sc00360.1.g00070.1.sm.mk, Zpz_sc00360.1.g00100.1.sm.mkhc, Zpz_sc00360.1.g00130.1.am.mk, Zpz_sc00360.1.g00240.1.sm.mk,
Zpz_sc00360.1.g00270.1.sm.mk, Zpz_sc00360.1.g00290.1.sm.mkhc, Zpz_sc00361.1.g00050.1.am.mk, Zpz_sc00361.1.g00060.1.sm.mk, Zpz_sc00361.1.g00080.1.sm.mkhc, Zpz_sc00361.1.g00110.1.am.mkhc, Zpz_sc00361.1.g00200.1.sm.mk, Zpz_sc00361.1.g00210.1.sm.mk, Zpz_sc00361.1.g00230.1.am.mk, Zpz_sc00361.1.g00310.1.am.mk, Zpz_sc00361.1.g00320.1.am.mk, Zpz_sc00361.1.g00350.1.sm.mkhc, Zpz_sc00361.1.g00360.1.sm.mk, Zpz_sc00361.1.g00370.1.sm.mkhc, Zpz_sc00361.1.g00420.1.am.mk, Zpz_sc00362.1.g00010.1.sm.mkhc, Zpz_sc00362.1.g00020.1.am.mk, Zpz_sc00362.1.g00070.1.sm.mk, Zpz_sc00362.1.g00140.1.am.mkhc, Zpz_sc00362.1.g00210.1.sm.mkhc, Zpz_sc00362.1.g00240.1.sm.mkhc, Zpz_sc00363.1.g00050.1.sm.mk, Zpz_sc00363.1.g00060.1.sm.mkhc, Zpz_sc00363.1.g00090.1.sm.mk, Zpz_sc00363.1.g00180.1.sm.mkhc,
Zpz_sc00363.1.g00190.1.sm.mk, Zpz_sc00363.1.g00200.1.am.mkhc, Zpz_sc00363.1.g00230.1.sm.mk, Zpz_sc00363.1.g00260.1.sm.mkhc, Zpz_sc00363.1.g00310.1.am.mk, Zpz_sc00363.1.g00320.1.am.mk, Zpz_sc00363.1.g00370.1.sm.mk, Zpz_sc00363.1.g00380.1.sm.mkhc, Zpz_sc00363.1.g00390.1.sm.mk, Zpz_sc00363.1.g00400.1.am.mkhc, Zpz_sc00363.1.g00410.1.sm.mk, Zpz_sc00364.1.g00020.1.am.mk, Zpz_sc00364.1.g00080.1.sm.mk, Zpz_sc00364.1.g00170.1.sm.mkhc, Zpz_sc00365.1.g00030.1.sm.mkhc, Zpz_sc00365.1.g00050.1.sm.mkhc, Zpz_sc00365.1.g00070.1.sm.mkhc, Zpz_sc00365.1.g00100.1.am.mk, Zpz_sc00365.1.g00110.1.sm.mk, Zpz_sc00365.1.g00120.1.sm.mk, Zpz_sc00365.1.g00160.1.sm.mkhc, Zpz_sc00365.1.g00170.1.sm.mkhc, Zpz_sc00365.1.g00180.1.sm.mkhc, Zpz_sc00365.1.g00220.1.am.mkhc, Zpz_sc00365.1.g00240.1.sm.mk,
Zpz_sc00365.1.g00260.1.sm.mk, Zpz_sc00365.1.g00320.1.am.mk, Zpz_sc00365.1.g00330.1.am.mk, Zpz_sc00365.1.g00350.1.am.mk, Zpz_sc00365.1.g00360.1.am.mk, Zpz_sc00365.1.g00400.1.am.mk, Zpz_sc00366.1.g00020.1.sm.mkhc, Zpz_sc00366.1.g00070.1.sm.mkhc, Zpz_sc00366.1.g00080.1.am.mk, Zpz_sc00366.1.g00090.1.am.mk, Zpz_sc00366.1.g00100.1.am.mk, Zpz_sc00366.1.g00130.1.am.mk, Zpz_sc00366.1.g00150.1.sm.mk, Zpz_sc00366.1.g00230.1.am.mk, Zpz_sc00366.1.g00240.1.es.mkhc, Zpz_sc00366.1.g00270.1.sm.mk, Zpz_sc00366.1.g00310.1.sm.mkhc, Zpz_sc00366.1.g00330.1.sm.mkhc, Zpz_sc00366.1.g00370.1.sm.mkhc, Zpz_sc00366.1.g00410.1.am.mk, Zpz_sc00367.1.g00020.1.sm.mkhc, Zpz_sc00367.1.g00030.1.am.mk, Zpz_sc00367.1.g00130.1.sm.mkhc, Zpz_sc00368.1.g00010.1.am.mk, Zpz_sc00368.1.g00080.1.sm.mkhc,
Zpz_sc00368.1.g00120.1.sm.mk, Zpz_sc00368.1.g00190.1.sm.mk, Zpz_sc00368.1.g00250.1.sm.mk, Zpz_sc00368.1.g00260.1.sm.mkhc, Zpz_sc00368.1.g00270.1.am.mk, Zpz_sc00368.1.g00290.1.am.mk, Zpz_sc00368.1.g00350.1.am.mkhc, Zpz_sc00368.1.g00360.1.am.mk, Zpz_sc00368.1.g00450.1.am.mk, Zpz_sc00369.1.g00050.1.sm.mkhc, Zpz_sc00369.1.g00080.1.am.mk, Zpz_sc00369.1.g00140.1.sm.mk, Zpz_sc00369.1.g00150.1.sm.mkhc, Zpz_sc00369.1.g00170.1.es.mkhc, Zpz_sc00370.1.g00010.1.sm.mkhc, Zpz_sc00370.1.g00030.1.sm.mk, Zpz_sc00370.1.g00080.1.sm.mk, Zpz_sc00370.1.g00090.1.sm.mkhc, Zpz_sc00370.1.g00100.1.am.mk, Zpz_sc00370.1.g00150.1.am.mk, Zpz_sc00370.1.g00180.1.sm.mk, Zpz_sc00370.1.g00190.1.sm.mk, Zpz_sc00370.1.g00230.1.sm.mkhc, Zpz_sc00370.1.g00240.1.am.mk, Zpz_sc00370.1.g00250.1.am.mk,
Zpz_sc00370.1.g00260.1.am.mk, Zpz_sc00370.1.g00300.1.am.mk, Zpz_sc00370.1.g00360.1.sm.mk, Zpz_sc00370.1.g00380.1.am.mk, Zpz_sc00371.1.g00020.1.am.mk, Zpz_sc00371.1.g00050.1.sm.mkhc, Zpz_sc00371.1.g00090.1.sm.mkhc, Zpz_sc00371.1.g00100.1.sm.mk, Zpz_sc00371.1.g00140.1.sm.mkhc, Zpz_sc00371.1.g00150.1.sm.mkhc, Zpz_sc00371.1.g00190.1.sm.mk, Zpz_sc00371.1.g00240.1.sm.mkhc, Zpz_sc00371.1.g00330.1.am.mkhc, Zpz_sc00371.1.g00340.1.am.mkhc, Zpz_sc00371.1.g00350.1.am.mk, Zpz_sc00371.1.g00360.1.am.mk, Zpz_sc00371.1.g00390.1.sm.mk, Zpz_sc00371.1.g00400.1.sm.mkhc, Zpz_sc00371.1.g00410.1.sm.mkhc, Zpz_sc00371.1.g00420.1.sm.mk, Zpz_sc00372.1.g00030.1.sm.mkhc, Zpz_sc00372.1.g00040.1.am.mk, Zpz_sc00372.1.g00070.1.am.mkhc, Zpz_sc00372.1.g00170.1.sm.mkhc, Zpz_sc00372.1.g00190.1.sm.mkhc,
Zpz_sc00372.1.g00300.1.am.mk, Zpz_sc00372.1.g00330.1.sm.mk, Zpz_sc00372.1.g00340.1.am.mk, Zpz_sc00372.1.g00350.1.sm.mk, Zpz_sc00372.1.g00400.1.sm.mkhc, Zpz_sc00372.1.g00450.1.sm.mkhc, Zpz_sc00372.1.g00460.1.sm.mk, Zpz_sc00372.1.g00480.1.sm.mk, Zpz_sc00373.1.g00040.1.am.mk, Zpz_sc00373.1.g00070.1.sm.mkhc, Zpz_sc00373.1.g00080.1.sm.mkhc, Zpz_sc00373.1.g00130.1.sm.mk, Zpz_sc00373.1.g00140.1.sm.mkhc, Zpz_sc00373.1.g00170.1.sm.mk, Zpz_sc00373.1.g00190.1.sm.mkhc, Zpz_sc00373.1.g00270.1.sm.mkhc, Zpz_sc00373.1.g00280.1.sm.mk, Zpz_sc00373.1.g00300.1.am.mk, Zpz_sc00373.1.g00310.1.sm.mkhc, Zpz_sc00373.1.g00350.1.sm.mkhc, Zpz_sc00373.1.g00360.1.am.mkhc, Zpz_sc00374.1.g00020.1.sm.mkhc, Zpz_sc00374.1.g00060.1.sm.mkhc, Zpz_sc00374.1.g00110.1.am.mk, Zpz_sc00374.1.g00120.1.am.mk,
Zpz_sc00374.1.g00160.1.am.mkhc, Zpz_sc00374.1.g00190.1.sm.mkhc, Zpz_sc00374.1.g00200.1.am.mk, Zpz_sc00374.1.g00240.1.sm.mkhc, Zpz_sc00374.1.g00280.1.sm.mkhc, Zpz_sc00374.1.g00310.1.sm.mkhc, Zpz_sc00374.1.g00320.1.am.mk, Zpz_sc00375.1.g00020.1.sm.mkhc, Zpz_sc00375.1.g00030.1.am.mk, Zpz_sc00375.1.g00050.1.sm.mkhc, Zpz_sc00375.1.g00150.1.sm.mkhc, Zpz_sc00375.1.g00170.1.sm.mkhc, Zpz_sc00375.1.g00200.1.am.mk, Zpz_sc00375.1.g00230.1.am.mk, Zpz_sc00375.1.g00330.1.sm.mkhc, Zpz_sc00375.1.g00340.1.am.mk, Zpz_sc00375.1.g00350.1.am.mk, Zpz_sc00375.1.g00430.1.sm.mkhc, Zpz_sc00375.1.g00440.1.sm.mk, Zpz_sc00375.1.g00460.1.am.mk, Zpz_sc00375.1.g00510.1.am.mk, Zpz_sc00376.1.g00130.1.am.mkhc, Zpz_sc00376.1.g00150.1.sm.mk, Zpz_sc00376.1.g00160.1.sm.mk, Zpz_sc00377.1.g00030.1.sm.mkhc,
Zpz_sc00377.1.g00050.1.sm.mkhc, Zpz_sc00377.1.g00090.1.sm.mkhc, Zpz_sc00377.1.g00120.1.sm.mkhc, Zpz_sc00377.1.g00140.1.am.mkhc, Zpz_sc00377.1.g00150.1.sm.mk, Zpz_sc00377.1.g00180.1.sm.mkhc, Zpz_sc00377.1.g00210.1.sm.mkhc, Zpz_sc00377.1.g00230.1.es.mkhc, Zpz_sc00377.1.g00280.1.sm.mkhc, Zpz_sc00377.1.g00330.1.sm.mkhc, Zpz_sc00378.1.g00060.1.sm.mkhc, Zpz_sc00378.1.g00090.1.sm.mk, Zpz_sc00378.1.g00140.1.am.mk, Zpz_sc00378.1.g00150.1.am.mk, Zpz_sc00378.1.g00160.1.sm.mk, Zpz_sc00378.1.g00190.1.sm.mkhc, Zpz_sc00378.1.g00200.1.am.mkhc, Zpz_sc00378.1.g00210.1.am.mk, Zpz_sc00378.1.g00240.1.am.mk, Zpz_sc00379.1.g00010.1.sm.mkhc, Zpz_sc00379.1.g00030.1.am.mk, Zpz_sc00379.1.g00100.1.am.mk, Zpz_sc00379.1.g00170.1.am.mk, Zpz_sc00379.1.g00200.1.sm.mkhc, Zpz_sc00379.1.g00240.1.sm.mk,
Zpz_sc00379.1.g00260.1.am.mk, Zpz_sc00379.1.g00270.1.am.mk, Zpz_sc00380.1.g00140.1.am.mk, Zpz_sc00380.1.g00160.1.es.mkhc, Zpz_sc00381.1.g00080.1.sm.mkhc, Zpz_sc00381.1.g00100.1.am.mk, Zpz_sc00381.1.g00110.1.am.mk, Zpz_sc00381.1.g00140.1.sm.mkhc, Zpz_sc00381.1.g00180.1.sm.mkhc, Zpz_sc00381.1.g00190.1.am.mkhc, Zpz_sc00381.1.g00220.1.sm.mkhc, Zpz_sc00381.1.g00280.1.sm.mkhc, Zpz_sc00381.1.g00300.1.am.mkhc, Zpz_sc00381.1.g00310.1.am.mk, Zpz_sc00381.1.g00330.1.sm.mk, Zpz_sc00381.1.g00400.1.am.mkhc, Zpz_sc00382.1.g00050.1.sm.mkhc, Zpz_sc00382.1.g00070.1.sm.mkhc, Zpz_sc00382.1.g00080.1.sm.mkhc, Zpz_sc00382.1.g00090.1.sm.mkhc, Zpz_sc00382.1.g00110.1.sm.mkhc, Zpz_sc00382.1.g00240.1.sm.mkhc, Zpz_sc00382.1.g00260.1.am.mk, Zpz_sc00382.1.g00280.1.sm.mkhc, Zpz_sc00382.1.g00380.1.sm.mkhc,
Zpz_sc00382.1.g00390.1.am.mk, Zpz_sc00382.1.g00400.1.sm.mkhc, Zpz_sc00382.1.g00420.1.sm.mkhc, Zpz_sc00382.1.g00430.1.am.mk, Zpz_sc00382.1.g00440.1.sm.mk, Zpz_sc00383.1.g00030.1.sm.mk, Zpz_sc00384.1.g00110.1.sm.mk, Zpz_sc00384.1.g00200.1.sm.mkhc, Zpz_sc00385.1.g00030.1.sm.mkhc, Zpz_sc00385.1.g00100.1.am.mk, Zpz_sc00385.1.g00110.1.sm.mkhc, Zpz_sc00385.1.g00180.1.sm.mk, Zpz_sc00385.1.g00240.1.sm.mkhc, Zpz_sc00385.1.g00300.1.am.mk, Zpz_sc00385.1.g00310.1.sm.mkhc, Zpz_sc00385.1.g00350.1.sm.mk, Zpz_sc00385.1.g00360.1.am.mk, Zpz_sc00385.1.g00380.1.am.mk, Zpz_sc00385.1.g00400.1.am.mkhc, Zpz_sc00385.1.g00420.1.sm.mkhc, Zpz_sc00385.1.g00430.1.am.mk, Zpz_sc00385.1.g00440.1.sm.mkhc, Zpz_sc00385.1.g00450.1.sm.mk, Zpz_sc00385.1.g00460.1.sm.mkhc, Zpz_sc00385.1.g00470.1.am.mk
